RNA biosynthesis > transcriptional regulation > transcription factor (ARID)
Lolium perenne, MapMan bin assignment (PLAZA 5.0)

Identifier: 15.5.25
Parent bin: RNA biosynthesis > transcriptional regulation

Genes assigned to this bin (4):
- V3.Lp_chr4_0G12102
- V3.Lp_chr1_0G7804
- V3.Lp_chr6_0G14512
- V3.Lp_chr2_0G10990
